farnesylcysteine salvage pathway

Organism: Arabidopsis halleri
Source: AhalleriCyc enzyme list, placed on PMN pathways by enzyme name (computationally predicted pathway/genome database)

Reactions in order:
1. S-(2E,6E)-farnesyl-L-cysteine + dioxygen + H2O => (2E,6E)-farnesal + L-cysteine + hydrogen peroxide (EC 1.8.3.6; RXN-11623)
   no enzyme is linked to this step in the database
2. (2E,6E)-farnesal + NADPH + H+ => (2E,6E)-farnesol + NADP+ (EC 1.1.1.216; FARNESOL-DEHYDROGENASE-RXN)
   no enzyme is linked to this step in the database
3. CTP + (2E,6E)-farnesol => CDP + (2E,6E)-farnesyl phosphate + H+ (EC 2.7.1.216; RXN-11625)
   enzyme: farnesol kinase, encoded by Ah8G24960
4. (2E,6E)-farnesyl phosphate + CTP => (2E,6E)-farnesyl diphosphate + CDP (EC 2.7.4.32; RXN-11626)
   no enzyme is linked to this step in the database

Genes (1): Ah8G24960

Identifier: PWY-6577
Synonyms: farnesylcysteine detoxification pathway; (E,E)-farnesyl diphosphate biosynthesis II; all trans-farnesyl diphosphate biosynthesis II; farnesylcysteine from farnesylated protein salvage pathway
Pathway class: All-Trans-Farnesyl-PP-Biosynthesis; Detoxification
Evidence in the reference record: computational

Summary (from the reference record of this pathway):
Protein prenylation is an important regulatory modification that can often affect the ability of proteins to interact with membranes or other proteins. Through a series of successive reactions, prenylated proteins typically end up with a C-terminal cysteine residue bearing a farnesylcysteine or geranylgeranylcysteine methyl ester. Therefore, during the process of prenylated protein degradation, S-(2E,6E)-farnesyl-L-cysteine or all-trans-geranylgeranylcysteine are typically released [PMID 17425716, 19969520]. The pathway depicted here shows a way that these isoprenylcysteine compounds can be recycled for further use in the cell while preventing the accumulation of potentially dangerous substances. For instance, free S-(2E,6E)-farnesyl-L-cysteine can cause problems for cells by acting as a competitive inhibitor of regulatory isoprenylcysteine methyltransferases (ICMTs) that modify prenylated proteins [PMID 19969520]. And, 2-trans,-6-trans-farnesol can be toxic at high levels [PMID 10938345]. Meanwhile, (2E,6E)-farnesyl diphosphate is an important compound used for protein prenylation, sterol biosynthesis, and sesquiterpene biosynthesis [PMID 10557276]. Although this pathway has been hypothesized to occur in Arabidopsis thaliana col and other important enzymatic activities associated with the pathway have been detected in Nicotiana tabacum and Ipomoea batatas, there is no direct evidence for all of the enzymes present in the pathway in any one species. It is also unclear what other species this pathway is likely to exist in. Given the widespread occurence of prenylated proteins and biosynthetic pathways that utilize (2E,6E)-farnesyl diphosphate in the plant kingdom, numerous plant species may use this pathway. However, there are alternative mechanisms for metabolizing S-(2E,6E)-farnesyl-L-cysteine and farnesylcysteine methyl esters that depend on the activity of flavin-dependent monooxygenases or cysteine Β-lyases shown to exist in pigs and rats [PMID 8199308, 2318851] which may also exist in some plants. Yeast also certainly generate farnesylated proteins [PMID 1917931], but the fate of S-(2E,6E)-farnesyl-L-cysteine and farnesylcysteine methyl esters in fungi is unknown. Currently, there is no evidence for the existence of this pathway in prokaryotes. Interestingly, blocks in early steps in this pathway can affect biological processes that depend on protein prenylation. For instance, abscisic acid (ABA)-mediated signaling in Arabidopsis thaliana col involves the targeted methylation of the farnesylcysteine residue on prenylated proteins via isoprenylcysteine methyltransferases (ICMTs). Normal ABA signaling is disrupted when mutants with lowered farnesylcysteine lyase activity have elevated levels of free S-(2E,6E)-farnesyl-L-cysteine that acts as a competitive inhibitor of ICMTs [PMID 17425716, 19969520].
